Carnitine shuttle (mitochondrial) in Ovis aries
Subsystem of 9940 (GEMsforTrophicLevels), a genome-scale metabolic model of Ovis aries. It holds 112 reactions and 9 genes.

reaction | equation | compartment | EC | gene rule | PMID
HMR_0161 | CoA + O-butanoylcarnitine ⇌ butyryl-CoA + L-carnitine | mitochondria | 2.3.1.7 | CRAT or CPT2 | 12133002, 4475632, 5810070
HMR_0160 | L-carnitine [cytosol] + O-butanoylcarnitine [mitochondria] ⇌ L-carnitine [mitochondria] + O-butanoylcarnitine [cytosol] | several | - | SLC25A20 | 14598172, 18406340, 6361812, 8132483, 1735445, 1988962, 2351134, 2355017, 7892212
HMR_0162 | L-carnitine [mitochondria] + L-octanoylcarnitine [cytosol] ⇌ L-carnitine [cytosol] + L-octanoylcarnitine [mitochondria] | several | - | SLC25A20 | 14598172, 18406340, 6361812, 8132483, 1735445, 1988962, 2351134, 2355017, 7892212
HMR_2596 | L-carnitine [cytosol] + O-propanoylcarnitine [mitochondria] ⇌ L-carnitine [mitochondria] + O-propanoylcarnitine [cytosol] | several | - | SLC25A29 or SLC25A20 | 14598172, 18406340, 6361812, 8132483, 1735445, 1988962, 2351134, 2355017, 7892212
HMR_0163 | CoA + L-octanoylcarnitine ⇌ L-carnitine + octanoyl-CoA | mitochondria | 2.3.1.137 | CROT | 1735445, 1988962, 2355017, 6361812, 7892212
HMR_2592 | L-carnitine [mitochondria] + O-acetylcarnitine [cytosol] → L-carnitine [cytosol] + O-acetylcarnitine [mitochondria] | several | - | SLC25A29 or SLC25A20 | 14598172, 18406340, 6361812, 8132483, 1735445, 1988962, 2351134, 2355017, 7892212
HMR 2603 | dodecanoylcarnitine [mitochondria] + L-carnitine [cytosol] ⇌ dodecanoylcarnitine [cytosol] + L-carnitine [mitochondria] | several | - | SLC25A29 or ENSOARG00020022539 or ENSOARG00020022570 or ENSOARG00020022597 or SLC25A20 or SLC22A1 | -
HMR_2593 | CoA + O-acetylcarnitine ⇌ acetyl-CoA + L-carnitine | mitochondria | 2.3.1.7 | CRAT or CPT2 | 14598172, 2351134, 6361812, 8132483
HMR_2598 | CoA + O-propanoylcarnitine ⇌ L-carnitine + propanoyl-CoA | mitochondria | 2.3.1.7 | CRAT or CPT2 | 12133002, 4475632, 5810070
HMR_2600 | L-carnitine [mitochondria] + malonyl-carnitin [cytosol] → L-carnitine [cytosol] + malonyl-carnitin [mitochondria] | several | - | SLC25A29 or ENSOARG00020022539 or ENSOARG00020022570 or ENSOARG00020022597 or SLC25A20 or SLC22A1 | 14598172, 18406340, 6361812, 8132483, 1735445, 1988962, 2351134, 2355017, 7892212
HMR_2606 | L-carnitine [cytosol] + tridecanoylcarnitine [mitochondria] ⇌ L-carnitine [mitochondria] + tridecanoylcarnitine [cytosol] | several | - | SLC25A29 or ENSOARG00020022539 or ENSOARG00020022570 or ENSOARG00020022597 or SLC25A20 or SLC22A1 | -
HMR_2601 | CoA + malonyl-carnitin ⇌ L-carnitine + malonyl-CoA | mitochondria | 2.3.1.7 | CRAT or CPT2 | 1735445, 1988962, 2355017, 6361812, 7892212
Carnitine O-Acetyltransferase | CoA + dodecanoylcarnitine ⇌ lauroyl-CoA + L-carnitine | mitochondria | 2.3.1.7 | CRAT or CPT2 | -
HMR_2607 | CoA + tridecanoylcarnitine ⇌ L-carnitine + tridecanoyl-CoA | mitochondria | 2.3.1.7 | CRAT or CPT2 | -
HMR 2609 | L-carnitine [cytosol] + tetradecanoylcarnitine [mitochondria] ⇌ L-carnitine [mitochondria] + tetradecanoylcarnitine [cytosol] | several | - | SLC25A29 or ENSOARG00020022539 or ENSOARG00020022570 or ENSOARG00020022597 or SLC25A20 or SLC22A1 | -
Carnitine O-Acetyltransferase | CoA + tetradecanoylcarnitine ⇌ L-carnitine + myristoyl-CoA | mitochondria | 2.3.1.7 | CRAT or CPT2 | -
HMR_2612 | L-carnitine [cytosol] + tetradecenoylcarnitine(5) [mitochondria] ⇌ L-carnitine [mitochondria] + tetradecenoylcarnitine(5) [cytosol] | several | - | SLC25A29 or ENSOARG00020022539 or ENSOARG00020022570 or ENSOARG00020022597 or SLC25A20 or SLC22A1 | -
Carnitine O-Acetyltransferase | (9E)-tetradecenoyl-CoA + L-carnitine ⇌ CoA + tetradecenoylcarnitine(5) | mitochondria | 2.3.1.7 | CRAT or CPT2 | -
HMR_2616 | L-carnitine [cytosol] + tetradecenoylcarnitine(7) [mitochondria] ⇌ L-carnitine [mitochondria] + tetradecenoylcarnitine(7) [cytosol] | several | - | SLC25A29 or ENSOARG00020022539 or ENSOARG00020022570 or ENSOARG00020022597 or SLC25A20 or SLC22A1 | -
HMR_2618 | (7Z)-tetradecenoyl-CoA + L-carnitine ⇌ CoA + tetradecenoylcarnitine(7) | mitochondria | 2.3.1.7 | CRAT or CPT2 | -
HMR 2621 | L-carnitine [cytosol] + tetradecenoylcarnitine(9) [mitochondria] ⇌ L-carnitine [mitochondria] + tetradecenoylcarnitine(9) [cytosol] | several | - | SLC25A29 or ENSOARG00020022539 or ENSOARG00020022570 or ENSOARG00020022597 or SLC25A20 or SLC22A1 | -
Carnitine O-Acetyltransferase | 5-tetradecenoyl-CoA + L-carnitine ⇌ CoA + tetradecenoylcarnitine(9) | mitochondria | 2.3.1.7 | CRAT or CPT2 | -
HMR 2624 | L-carnitine [cytosol] + pentadecanoylcarnitine [mitochondria] ⇌ L-carnitine [mitochondria] + pentadecanoylcarnitine [cytosol] | several | - | SLC25A29 or ENSOARG00020022539 or ENSOARG00020022570 or ENSOARG00020022597 or SLC25A20 or SLC22A1 | -
HMR_2625 | CoA + pentadecanoylcarnitine ⇌ L-carnitine + pentadecanoyl-CoA | mitochondria | 2.3.1.7 | CRAT or CPT2 | -
HMR_2629 | L-carnitine [cytosol] + L-palmitoylcarnitine [mitochondria] ⇌ L-carnitine [mitochondria] + L-palmitoylcarnitine [cytosol] | several | - | SLC25A29 or ENSOARG00020022539 or ENSOARG00020022570 or ENSOARG00020022597 or SLC25A20 or SLC22A1 | 14598172, 18406340, 6361812, 8132483, 1735445, 1988962, 2351134, 2355017, 7892212, 9399886
HMR_2630 | CoA + L-palmitoylcarnitine ⇌ L-carnitine + palmitoyl-CoA | mitochondria | 2.3.1.7 | CRAT or CPT2 | 1735445, 1988962, 2355017, 6361812, 7892212, 7711730
HMR 2634 | hexadecenoylcarnitine(9) [mitochondria] + L-carnitine [cytosol] ⇌ hexadecenoylcarnitine(9) [cytosol] + L-carnitine [mitochondria] | several | - | SLC25A29 or ENSOARG00020022539 or ENSOARG00020022570 or ENSOARG00020022597 or SLC25A20 or SLC22A1 | -
Carnitine O-Acetyltransferase | 7-hexadecenoyl-CoA + L-carnitine ⇌ CoA + hexadecenoylcarnitine(9) | mitochondria | 2.3.1.7 | CRAT or CPT2 | -
HMR_2638 | L-carnitine [cytosol] + palmitoleoyl-carnitine [mitochondria] ⇌ L-carnitine [mitochondria] + palmitoleoyl-carnitine [cytosol] | several | - | SLC25A29 or ENSOARG00020022539 or ENSOARG00020022570 or ENSOARG00020022597 or SLC25A20 or SLC22A1 | 14598172, 18406340, 6361812, 8132483, 1735445, 1988962, 2351134, 2355017, 7892212
HMR_2640 | CoA + palmitoleoyl-carnitine ⇌ L-carnitine + palmitoleoyl-CoA | mitochondria | 2.3.1.7 | CRAT or CPT2 | 1735445, 1988962, 2355017, 6361812, 7892212
HMR 2644 | heptadecanoylcarnitine [mitochondria] + L-carnitine [cytosol] ⇌ heptadecanoylcarnitine [cytosol] + L-carnitine [mitochondria] | several | - | SLC25A29 or ENSOARG00020022539 or ENSOARG00020022570 or ENSOARG00020022597 or SLC25A20 or SLC22A1 | -
HMR_2646 | CoA + heptadecanoylcarnitine ⇌ heptadecanoyl-CoA + L-carnitine | mitochondria | 2.3.1.7 | CRAT or CPT2 | -
HMR 2649 | heptadecenoylcarnitine(7) [mitochondria] + L-carnitine [cytosol] ⇌ heptadecenoylcarnitine(7) [cytosol] + L-carnitine [mitochondria] | several | - | SLC25A29 or ENSOARG00020022539 or ENSOARG00020022570 or ENSOARG00020022597 or SLC25A20 or SLC22A1 | -
Carnitine O-Acetyltransferase | (10Z)-heptadecenoyl-CoA + L-carnitine ⇌ CoA + heptadecenoylcarnitine(7) | mitochondria | 2.3.1.7 | CRAT or CPT2 | -
HMR 2652 | heptadecenoylcarnitine(8) [mitochondria] + L-carnitine [cytosol] ⇌ heptadecenoylcarnitine(8) [cytosol] + L-carnitine [mitochondria] | several | - | SLC25A29 or ENSOARG00020022539 or ENSOARG00020022570 or ENSOARG00020022597 or SLC25A20 or SLC22A1 | -
Carnitine O-Acetyltransferase | 9-heptadecenoyl-CoA + L-carnitine ⇌ CoA + heptadecenoylcarnitine(8) | mitochondria | 2.3.1.7 | CRAT or CPT2 | -
HMR_2655 | L-carnitine [cytosol] + stearoylcarnitine [mitochondria] ⇌ L-carnitine [mitochondria] + stearoylcarnitine [cytosol] | several | - | SLC25A29 or ENSOARG00020022539 or ENSOARG00020022570 or ENSOARG00020022597 or SLC25A20 or SLC22A1 | -
HMR_2656 | CoA + stearoylcarnitine ⇌ L-carnitine + stearoyl-CoA | mitochondria | 2.3.1.7 | CRAT or CPT2 | -
HMR_2658 | L-carnitine [cytosol] + octadecenoylcarnitine(5) [mitochondria] ⇌ L-carnitine [mitochondria] + octadecenoylcarnitine(5) [cytosol] | several | - | SLC25A29 or ENSOARG00020022539 or ENSOARG00020022570 or ENSOARG00020022597 or SLC25A20 or SLC22A1 | -
Carnitine O-Acetyltransferase | (13Z)-octadecenoyl-CoA + L-carnitine ⇌ CoA + octadecenoylcarnitine(5) | mitochondria | 2.3.1.7 | CRAT or CPT2 | -
HMR 2661 | L-carnitine [cytosol] + octadecenoylcarnitine(7) [mitochondria] ⇌ L-carnitine [mitochondria] + octadecenoylcarnitine(7) [cytosol] | several | - | SLC25A29 or ENSOARG00020022539 or ENSOARG00020022570 or ENSOARG00020022597 or SLC25A20 or SLC22A1 | -
HMR_2662 | CoA + octadecenoylcarnitine(7) ⇌ cis-vaccenoyl-CoA + L-carnitine | mitochondria | 2.3.1.7 | CRAT or CPT2 | -
HMR_2664 | L-carnitine [cytosol] + L-oleoylcarnitine [mitochondria] ⇌ L-carnitine [mitochondria] + L-oleoylcarnitine [cytosol] | several | - | SLC25A29 or ENSOARG00020022539 or ENSOARG00020022570 or ENSOARG00020022597 or SLC25A20 or SLC22A1 | 14598172, 18406340, 6361812, 8132483, 1735445, 1988962, 2351134, 2355017, 7892212
HMR_2665 | CoA + L-oleoylcarnitine ⇌ L-carnitine + oleoyl-CoA | mitochondria | 2.3.1.7 | CRAT or CPT2 | 1735445, 1988962, 2355017, 6361812, 7892212
HMR 2667 | (9E)-octadecenoylcarnitine [cytosol] + L-carnitine [mitochondria] ⇌ (9E)-octadecenoylcarnitine [mitochondria] + L-carnitine [cytosol] | several | - | SLC25A29 or ENSOARG00020022539 or ENSOARG00020022570 or ENSOARG00020022597 or SLC25A20 or SLC22A1 | -
Carnitine O-Acetyltransferase | (9E)-octadecenoyl-CoA + L-carnitine ⇌ (9E)-octadecenoylcarnitine + CoA | mitochondria | 2.3.1.7 | CRAT or CPT2 | -
HMR 2670 | L-carnitine [cytosol] + octadecenoylcarnitine(11) [mitochondria] ⇌ L-carnitine [mitochondria] + octadecenoylcarnitine(11) [cytosol] | several | - | SLC25A29 or ENSOARG00020022539 or ENSOARG00020022570 or ENSOARG00020022597 or SLC25A20 or SLC22A1 | -
Carnitine O-Acetyltransferase | (7Z)-octadecenoyl-CoA + L-carnitine ⇌ CoA + octadecenoylcarnitine(11) | mitochondria | 2.3.1.7 | CRAT or CPT2 | -
HMR 2673 | (6Z,9Z)-octadecadienoylcarnitine [cytosol] + L-carnitine [mitochondria] ⇌ (6Z,9Z)-octadecadienoylcarnitine [mitochondria] + L-carnitine [cytosol] | several | - | SLC25A29 or ENSOARG00020022539 or ENSOARG00020022570 or ENSOARG00020022597 or SLC25A20 or SLC22A1 | -
HMR_2674 | (6Z,9Z)-octadecadienoyl-CoA + L-carnitine ⇌ (6Z,9Z)-octadecadienoylcarnitine + CoA | mitochondria | 2.3.1.7 | CRAT or CPT2 | -
HMR 2676 | L-carnitine [cytosol] + nonadecanoylcarnitine [mitochondria] ⇌ L-carnitine [mitochondria] + nonadecanoylcarnitine [cytosol] | several | - | SLC25A29 or ENSOARG00020022539 or ENSOARG00020022570 or ENSOARG00020022597 or SLC25A20 or SLC22A1 | -
Carnitine O-Acetyltransferase | CoA + nonadecanoylcarnitine ⇌ L-carnitine + nonadecanoyl-CoA | mitochondria | 2.3.1.7 | CRAT or CPT2 | -
HMR 2679 | eicosanoylcarnitine [mitochondria] + L-carnitine [cytosol] ⇌ eicosanoylcarnitine [cytosol] + L-carnitine [mitochondria] | several | - | SLC25A29 or ENSOARG00020022539 or ENSOARG00020022570 or ENSOARG00020022597 or SLC25A20 or SLC22A1 | -
HMR_2680 | CoA + eicosanoylcarnitine ⇌ eicosanoyl-CoA + L-carnitine | mitochondria | 2.3.1.7 | CRAT or CPT2 | -
HMR 2682 | eicosenoylcarnitine(7) [mitochondria] + L-carnitine [cytosol] ⇌ eicosenoylcarnitine(7) [cytosol] + L-carnitine [mitochondria] | several | - | SLC25A29 or ENSOARG00020022539 or ENSOARG00020022570 or ENSOARG00020022597 or SLC25A20 or SLC22A1 | -
Carnitine O-Acetyltransferase | (13Z)-eicosenoyl-CoA + L-carnitine ⇌ CoA + eicosenoylcarnitine(7) | mitochondria | 2.3.1.7 | CRAT or CPT2 | -
HMR 2685 | eicosenoylcarnitine(9) [mitochondria] + L-carnitine [cytosol] ⇌ eicosenoylcarnitine(9) [cytosol] + L-carnitine [mitochondria] | several | - | SLC25A29 or ENSOARG00020022539 or ENSOARG00020022570 or ENSOARG00020022597 or SLC25A20 or SLC22A1 | -
Carnitine O-Acetyltransferase | (11Z)-eicosenoyl-CoA + L-carnitine ⇌ CoA + eicosenoylcarnitine(9) | mitochondria | 2.3.1.7 | CRAT or CPT2 | -
HMR 2688 | eicosenoylcarnitine(11) [mitochondria] + L-carnitine [cytosol] ⇌ eicosenoylcarnitine(11) [cytosol] + L-carnitine [mitochondria] | several | - | SLC25A29 or ENSOARG00020022539 or ENSOARG00020022570 or ENSOARG00020022597 or SLC25A20 or SLC22A1 | -
Carnitine O-Acetyltransferase | 9-eicosenoyl-CoA + L-carnitine ⇌ CoA + eicosenoylcarnitine(11) | mitochondria | 2.3.1.7 | CRAT or CPT2 | -
HMR 2691 | (8Z,11Z)-eicosadienoylcarnitine [cytosol] + L-carnitine [mitochondria] ⇌ (8Z,11Z)-eicosadienoylcarnitine [mitochondria] + L-carnitine [cytosol] | several | - | SLC25A29 or ENSOARG00020022539 or ENSOARG00020022570 or ENSOARG00020022597 or SLC25A20 or SLC22A1 | -
Carnitine O-Acetyltransferase | (8Z,11Z)-eicosadienoyl-CoA + L-carnitine ⇌ (8Z,11Z)-eicosadienoylcarnitine + CoA | mitochondria | 2.3.1.7 | CRAT or CPT2 | -
HMR 2695 | (5Z,8Z,11Z)-eicosatrienoylcarnitine [cytosol] + L-carnitine [mitochondria] ⇌ (5Z,8Z,11Z)-eicosatrienoylcarnitine [mitochondria] + L-carnitine [cytosol] | several | - | SLC25A29 or ENSOARG00020022539 or ENSOARG00020022570 or ENSOARG00020022597 or SLC25A20 or SLC22A1 | -
Carnitine O-Acetyltransferase | (5Z,8Z,11Z)-eicosatrienoyl-CoA + L-carnitine ⇌ (5Z,8Z,11Z)-eicosatrienoylcarnitine + CoA | mitochondria | 2.3.1.7 | CRAT or CPT2 | -
HMR 2700 | heneicosanoylcarnitine [mitochondria] + L-carnitine [cytosol] ⇌ heneicosanoylcarnitine [cytosol] + L-carnitine [mitochondria] | several | - | SLC25A29 or ENSOARG00020022539 or ENSOARG00020022570 or ENSOARG00020022597 or SLC25A20 or SLC22A1 | -
Carnitine O-Acetyltransferase | CoA + heneicosanoylcarnitine ⇌ heneicosanoyl-CoA + L-carnitine | mitochondria | 2.3.1.7 | CRAT or CPT2 | -
HMR 2703 | docosanoylcarnitine [mitochondria] + L-carnitine [cytosol] ⇌ docosanoylcarnitine [cytosol] + L-carnitine [mitochondria] | several | - | SLC25A29 or ENSOARG00020022539 or ENSOARG00020022570 or ENSOARG00020022597 or SLC25A20 or SLC22A1 | -
Carnitine O-Acetyltransferase | CoA + docosanoylcarnitine ⇌ docosanoyl-CoA + L-carnitine | mitochondria | 2.3.1.7 | CRAT or CPT2 | -
HMR 2706 | docosenoylcarnitine [mitochondria] + L-carnitine [cytosol] ⇌ docosenoylcarnitine [cytosol] + L-carnitine [mitochondria] | several | - | SLC25A29 or ENSOARG00020022539 or ENSOARG00020022570 or ENSOARG00020022597 or SLC25A20 or SLC22A1 | -
Carnitine O-Acetyltransferase | (13Z)-docosenoyl-CoA + L-carnitine ⇌ CoA + docosenoylcarnitine | mitochondria | 2.3.1.7 | CRAT or CPT2 | -
HMR 2709 | docosenoylcarnitine(11) [mitochondria] + L-carnitine [cytosol] ⇌ docosenoylcarnitine(11) [cytosol] + L-carnitine [mitochondria] | several | - | SLC25A29 or ENSOARG00020022539 or ENSOARG00020022570 or ENSOARG00020022597 or SLC25A20 or SLC22A1 | -
Carnitine O-Acetyltransferase | (11Z)-docosenoyl-CoA + L-carnitine ⇌ CoA + docosenoylcarnitine(11) | mitochondria | 2.3.1.7 | CRAT or CPT2 | -
HMR 2712 | L-carnitine [cytosol] + octadecatrienoylcarnitine [mitochondria] ⇌ L-carnitine [mitochondria] + octadecatrienoylcarnitine [cytosol] | several | - | SLC25A29 or ENSOARG00020022539 or ENSOARG00020022570 or ENSOARG00020022597 or SLC25A20 or SLC22A1 | -
Carnitine O-Acetyltransferase | CoA + octadecatrienoylcarnitine ⇌ L-carnitine + linolenoyl-CoA | mitochondria | 2.3.1.7 | CRAT or CPT2 | -
HMR 2715 | (6Z,9Z,12Z,15Z)-octadecatetraenoylcarnitine [cytosol] + L-carnitine [mitochondria] ⇌ (6Z,9Z,12Z,15Z)-octadecatetraenoylcarnitine [mitochondria] + L-carnitine [cytosol] | several | - | SLC25A29 or ENSOARG00020022539 or ENSOARG00020022570 or ENSOARG00020022597 or SLC25A20 or SLC22A1 | -
HMR_2716 | (6Z,9Z,12Z,15Z)-octadecatetraenoyl-CoA + L-carnitine ⇌ (6Z,9Z,12Z,15Z)-octadecatetraenoylcarnitine + CoA | mitochondria | 2.3.1.7 | CRAT or CPT2 | -
HMR 2718 | (8Z,11Z,14Z,17Z)-eicosatetraenoylcarnitine [cytosol] + L-carnitine [mitochondria] ⇌ (8Z,11Z,14Z,17Z)-eicosatetraenoylcarnitine [mitochondria] + L-carnitine [cytosol] | several | - | SLC25A29 or ENSOARG00020022539 or ENSOARG00020022570 or ENSOARG00020022597 or SLC25A20 or SLC22A1 | -
HMR_2719 | (8Z,11Z,14Z,17Z)-eicosatetraenoyl-CoA + L-carnitine ⇌ (8Z,11Z,14Z,17Z)-eicosatetraenoylcarnitine + CoA | mitochondria | 2.3.1.7 | CRAT or CPT2 | -
HMR 2722 | (5Z,8Z,11Z,14Z,17Z)-eicosapentaenoylcarnitine [cytosol] + L-carnitine [mitochondria] ⇌ (5Z,8Z,11Z,14Z,17Z)-eicosapentaenoylcarnitine [mitochondria] + L-carnitine [cytosol] | several | - | SLC25A29 or ENSOARG00020022539 or ENSOARG00020022570 or ENSOARG00020022597 or SLC25A20 or SLC22A1 | -
HMR_2724 | (5Z,8Z,11Z,14Z,17Z)-eicosapentaenoyl-CoA + L-carnitine ⇌ (5Z,8Z,11Z,14Z,17Z)-eicosapentaenoylcarnitine + CoA | mitochondria | 2.3.1.7 | CRAT or CPT2 | -
HMR 2727 | (7Z,10Z,13Z,16Z,19Z)-docosapentaenoylcarnitine [cytosol] + L-carnitine [mitochondria] ⇌ (7Z,10Z,13Z,16Z,19Z)-docosapentaenoylcarnitine [mitochondria] + L-carnitine [cytosol] | several | - | SLC25A29 or ENSOARG00020022539 or ENSOARG00020022570 or ENSOARG00020022597 or SLC25A20 or SLC22A1 | -
HMR_2729 | (7Z,10Z,13Z,16Z,19Z)-docosapentaenoyl-CoA + L-carnitine ⇌ (7Z,10Z,13Z,16Z,19Z)-docosapentaenoylcarnitine + CoA | mitochondria | 2.3.1.7 | CRAT or CPT2 | -
HMR 2731 | docosahexaenoylcarnitine [mitochondria] + L-carnitine [cytosol] ⇌ docosahexaenoylcarnitine [cytosol] + L-carnitine [mitochondria] | several | - | SLC25A29 or ENSOARG00020022539 or ENSOARG00020022570 or ENSOARG00020022597 or SLC25A20 or SLC22A1 | -
HMR_2732 | (4Z,7Z,10Z,13Z,16Z,19Z)-docosahexaenoyl-CoA + L-carnitine ⇌ CoA + docosahexaenoylcarnitine | mitochondria | 2.3.1.7 | CRAT or CPT2 | -
HMR 2734 | (11Z,14Z,17Z)-eicosatrienoylcarnitine [cytosol] + L-carnitine [mitochondria] ⇌ (11Z,14Z,17Z)-eicosatrienoylcarnitine [mitochondria] + L-carnitine [cytosol] | several | - | SLC25A29 or ENSOARG00020022539 or ENSOARG00020022570 or ENSOARG00020022597 or SLC25A20 or SLC22A1 | -
Carnitine O-Acetyltransferase | (11Z,14Z,17Z)-eicosatrienoyl-CoA + L-carnitine ⇌ (11Z,14Z,17Z)-eicosatrienoylcarnitine + CoA | mitochondria | 2.3.1.7 | CRAT or CPT2 | -
HMR 2737 | 13,16,19-docosatrienoylcarnitine [cytosol] + L-carnitine [mitochondria] ⇌ 13,16,19-docosatrienoylcarnitine [mitochondria] + L-carnitine [cytosol] | several | - | SLC25A29 or ENSOARG00020022539 or ENSOARG00020022570 or ENSOARG00020022597 or SLC25A20 or SLC22A1 | -
Carnitine O-Acetyltransferase | 13,16,19-docosatrienoyl-CoA + L-carnitine ⇌ 13,16,19-docosatrienoylcarnitine + CoA | mitochondria | 2.3.1.7 | CRAT or CPT2 | -
HMR 2740 | 10,13,16,19-docosatetraenoylcarnitine [cytosol] + L-carnitine [mitochondria] ⇌ 10,13,16,19-docosatetraenoylcarnitine [mitochondria] + L-carnitine [cytosol] | several | - | SLC25A29 or ENSOARG00020022539 or ENSOARG00020022570 or ENSOARG00020022597 or SLC25A20 or SLC22A1 | -
Carnitine O-Acetyltransferase | 10,13,16,19-docosatetraenoyl-CoA + L-carnitine ⇌ 10,13,16,19-docosatetraenoylcarnitine + CoA | mitochondria | 2.3.1.7 | CRAT or CPT2 | -
HMR_2744 | L-carnitine [cytosol] + linoleic-carnitine [mitochondria] ⇌ L-carnitine [mitochondria] + linoleic-carnitine [cytosol] | several | - | SLC25A29 or ENSOARG00020022539 or ENSOARG00020022570 or ENSOARG00020022597 or SLC25A20 or SLC22A1 | -
HMR_2748 | gamma-linolenoylcarnitine [mitochondria] + L-carnitine [cytosol] ⇌ gamma-linolenoylcarnitine [cytosol] + L-carnitine [mitochondria] | several | - | SLC25A29 or ENSOARG00020022539 or ENSOARG00020022570 or ENSOARG00020022597 or SLC25A20 or SLC22A1 | -
HMR_2750 | CoA + gamma-linolenoylcarnitine ⇌ gamma-linolenoyl-CoA + L-carnitine | mitochondria | 2.3.1.7 | CRAT or CPT2 | -
HMR 2753 | eicosatrienoylcarnitine [mitochondria] + L-carnitine [cytosol] ⇌ eicosatrienoylcarnitine [cytosol] + L-carnitine [mitochondria] | several | - | SLC25A29 or ENSOARG00020022539 or ENSOARG00020022570 or ENSOARG00020022597 or SLC25A20 or SLC22A1 | -
HMR_2754 | CoA + eicosatrienoylcarnitine ⇌ dihomo-gamma-linolenoyl-CoA + L-carnitine | mitochondria | 2.3.1.7 | CRAT or CPT2 | -
HMR 2757 | arachidonyl-carnitine [mitochondria] + L-carnitine [cytosol] ⇌ arachidonyl-carnitine [cytosol] + L-carnitine [mitochondria] | several | - | SLC25A29 or ENSOARG00020022539 or ENSOARG00020022570 or ENSOARG00020022597 or SLC25A20 or SLC22A1 | -
HMR_2758 | arachidonyl-carnitine + CoA ⇌ arachidonyl-CoA + L-carnitine | mitochondria | 2.3.1.7 | CRAT or CPT2 | -
HMR 2760 | L-carnitine [cytosol] + ocosatetraenoylcarnitine [mitochondria] ⇌ L-carnitine [mitochondria] + ocosatetraenoylcarnitine [cytosol] | several | - | SLC25A29 or ENSOARG00020022539 or ENSOARG00020022570 or ENSOARG00020022597 or SLC25A20 or SLC22A1 | -
HMR_2761 | (7Z,10Z,13Z,16Z)-docosatetraenoyl-CoA + L-carnitine ⇌ CoA + ocosatetraenoylcarnitine | mitochondria | 2.3.1.7 | CRAT or CPT2 | -
HMR 2764 | (4Z,7Z,10Z,13Z,16Z)-docosapentaenoylcarnitine [cytosol] + L-carnitine [mitochondria] ⇌ (4Z,7Z,10Z,13Z,16Z)-docosapentaenoylcarnitine [mitochondria] + L-carnitine [cytosol] | several | - | SLC25A29 or ENSOARG00020022539 or ENSOARG00020022570 or ENSOARG00020022597 or SLC25A20 or SLC22A1 | -
HMR_2766 | (4Z,7Z,10Z,13Z,16Z)-docosapentaenoyl-CoA + L-carnitine ⇌ (4Z,7Z,10Z,13Z,16Z)-docosapentaenoylcarnitine + CoA | mitochondria | 2.3.1.7 | CRAT or CPT2 | -
HMR 2769 | eicosadienoylcarnitine [mitochondria] + L-carnitine [cytosol] ⇌ eicosadienoylcarnitine [cytosol] + L-carnitine [mitochondria] | several | - | SLC25A29 or ENSOARG00020022539 or ENSOARG00020022570 or ENSOARG00020022597 or SLC25A20 or SLC22A1 | -
Carnitine O-Acetyltransferase | (11Z,14Z)-eicosadienoyl-CoA + L-carnitine ⇌ CoA + eicosadienoylcarnitine | mitochondria | 2.3.1.7 | CRAT or CPT2 | -
HMR 2772 | (13Z,16Z)-docosadienoylcarnitine [cytosol] + L-carnitine [mitochondria] ⇌ (13Z,16Z)-docosadienoylcarnitine [mitochondria] + L-carnitine [cytosol] | several | - | SLC25A29 or ENSOARG00020022539 or ENSOARG00020022570 or ENSOARG00020022597 or SLC25A20 or SLC22A1 | -
Carnitine O-Acetyltransferase | (13Z,16Z)-docosadienoyl-CoA + L-carnitine ⇌ (13Z,16Z)-docosadienoylcarnitine + CoA + H+ | mitochondria | 2.3.1.7 | CRAT or CPT2 | -
HMR 2775 | 10,13,16-docosatrienoylcarnitine [cytosol] + L-carnitine [mitochondria] ⇌ 10,13,16-docosatrienoylcarnitine [mitochondria] + L-carnitine [cytosol] | several | - | SLC25A29 or ENSOARG00020022539 or ENSOARG00020022570 or ENSOARG00020022597 or SLC25A20 or SLC22A1 | -
Carnitine O-Acetyltransferase | 10,13,16-docosatrienoyl-CoA + L-carnitine ⇌ 10,13,16-docosatrienoylcarnitine + CoA | mitochondria | 2.3.1.7 | CRAT or CPT2 | -
HMR 3520 | 4,8-dimethylnonanoylcarnitine [cytosol] + L-carnitine [mitochondria] ⇌ 4,8-dimethylnonanoylcarnitine [mitochondria] + L-carnitine [cytosol] | several | - | - | -
HMR_3519 | 4(R),8-dimethyl-nonanoyl-CoA + L-carnitine ⇌ 4,8-dimethylnonanoylcarnitine + CoA | mitochondria | - | - | -
HMR 8418 | 2,6-dimethylheptanoyl-carnitine [cytosol] + L-carnitine [mitochondria] ⇌ 2,6-dimethylheptanoyl-carnitine [mitochondria] + L-carnitine [cytosol] | several | - | - | -
HMR_8417 | 2(S),6-dimethyl-heptanoyl-CoA + L-carnitine ⇌ 2,6-dimethylheptanoyl-carnitine + CoA | mitochondria | - | - | -
HMR_2745 | CoA + linoleic-carnitine → L-carnitine + linoleoyl-CoA | mitochondria | 2.3.1.7 | CRAT or CPT2 | -